Glutamine biosynthesis in Chlorobaculum tepidum TLS

Genome GCF_000006985.1 (Chlorobiota); 5 of 6 orthologous groups present.

- GdhA, Glutamate dehydrogenase (COG0334; EC 1.4.1.2;EC 1.4.1.4): AYT24_RS09135 (WP_164927136.1, 439 aa)
  L-glutamate + NAD(+) + H2O = 2-oxoglutarate + NH4(+) + NADH + H(+); L-glutamate + NADP(+) + H2O = 2-oxoglutarate + NH4(+) + NADPH + H(+)
- GltB1, Glutamate synthase domain 1 (COG0067; EC 1.4.1.13): AYT24_RS01950 (WP_164926853.1, 1534 aa)
  2 L-glutamate + NADP(+) = L-glutamine + 2-oxoglutarate + NADPH + H(+)
- GltB2, Glutamate synthase domain 2 (COG0069; EC 1.4.1.13): AYT24_RS01950 (WP_164926853.1, 1534 aa)
  2 L-glutamate + NADP(+) = L-glutamine + 2-oxoglutarate + NADPH + H(+)
- GltB3, Glutamate synthase domain 3 (COG0070; EC 1.4.1.13): AYT24_RS01950 (WP_164926853.1, 1534 aa)
  2 L-glutamate + NADP(+) = L-glutamine + 2-oxoglutarate + NADPH + H(+)
- GltD, NADPH-dependent glutamate synthase small chain (COG0493; EC 1.4.1.13): AYT24_RS01400 (WP_010931974.1, 653 aa), AYT24_RS01955 (WP_010932093.1, 490 aa), AYT24_RS02285 (WP_164926868.1, 483 aa), AYT24_RS03970 (WP_010932535.1, 577 aa), AYT24_RS10185 (WP_010933900.1, 577 aa)
  2 L-glutamate + NADP(+) = L-glutamine + 2-oxoglutarate + NADPH + H(+)
Not found in this genome: GlnA (COG0174)
